Threonine and Lysine Metabolism in Paenarthrobacter aurescens TC1
Subsystem of EMBL GEMs Paenarthrobacter aurescens TC1, a genome-scale metabolic model of Paenarthrobacter aurescens TC1. It holds 13 reactions and 19 genes.
The model file names no subsystems; reactions are grouped by the subsystem or pathway that their identifiers have in BiGG, VMH, KEGG or MetaCyc, so a group may be only a fragment of its pathway.

1. Aspartate kinase (ASPK), EC 2.7.2.4
   L-Aspartate + ATP <=> 4-Phospho-L-aspartate + ADP  (cytosol)
   Genes: WP_011773413.1

2. Aspartate-semialdehyde dehydrogenase (ASAD), EC 1.2.1.11
   L-Aspartate 4-semialdehyde + Nicotinamide adenine dinucleotide phosphate + Phosphate <=> 4-Phospho-L-aspartate + H+ + Nicotinamide adenine dinucleotide phosphate - reduced  (cytosol)
   Genes: WP_011775637.1

3. L-allo-threonine dehydrogenase (ATHRDHr), EC 1.1.1.381
   L-Allo-threonine + Nicotinamide adenine dinucleotide phosphate <=> L-2-Amino-3-oxobutanoate + H+ + Nicotinamide adenine dinucleotide phosphate - reduced  (cytosol)
   Genes: WP_011775053.1 or WP_043806417.1

4. Homoserine dehydrogenase (NADPH) (HSDy), EC 1.1.1.3
   L-Homoserine + Nicotinamide adenine dinucleotide phosphate <=> L-Aspartate 4-semialdehyde + H+ + Nicotinamide adenine dinucleotide phosphate - reduced  (cytosol)
   Genes: WP_011775274.1

5. Dihydrodipicolinate synthase (DHDPS)
   L-Aspartate 4-semialdehyde + Pyruvate => 2,3-Dihydrodipicolinate + H+ + 2 H2O  (cytosol)
   Genes: WP_011773571.1 or WP_011774297.1 or WP_011776564.1

6. Dihydrodipicolinate reductase (NADPH) (DHDPRy), EC 1.3.1.26
   2,3-Dihydrodipicolinate + H+ + Nicotinamide adenine dinucleotide phosphate - reduced => Nicotinamide adenine dinucleotide phosphate + 2,3,4,5-Tetrahydrodipicolinate  (cytosol)
   Genes: WP_011774293.1

7. Tetrahydrodipicolinate succinylase (THDPS), EC 2.3.1.117
   H2O + Succinyl-CoA + 2,3,4,5-Tetrahydrodipicolinate => Coenzyme A + N-Succinyl-2-L-amino-6-oxoheptanedioate  (cytosol)
   Genes: WP_011775443.1

8. Succinyldiaminopimelate transaminase (SDPTA), EC 2.6.1.17
   2-Oxoglutarate + N-Succinyl-LL-2,6-diaminoheptanedioate <=> L-Glutamate + N-Succinyl-2-L-amino-6-oxoheptanedioate  (cytosol)
   Genes: WP_011775142.1 or WP_011775448.1

9. Homoserine kinase (HSK), EC 2.7.1.39
   ATP + L-Homoserine => ADP + H+ + O-Phospho-L-homoserine  (cytosol)
   Genes: WP_011775272.1

10. Threonine synthase (THRS), EC 4.2.3.1
   H2O + O-Phospho-L-homoserine => Phosphate + L-Threonine  (cytosol)
   Genes: WP_011775273.1

11. Succinyl-diaminopimelate desuccinylase (SDPDS), EC 3.5.1.18
   H2O + N-Succinyl-LL-2,6-diaminoheptanedioate => LL-2,6-Diaminoheptanedioate + Succinate  (cytosol)
   Genes: WP_011775442.1 or WP_043470269.1 or WP_043806111.1

12. Diaminopimelate epimerase (DAPE), EC 5.1.1.7
   LL-2,6-Diaminoheptanedioate <=> Meso-2,6-Diaminoheptanedioate  (cytosol)
   Genes: WP_011774309.1

13. Diaminopimelate decarboxylase (DAPDC), EC 4.1.1.20
   Meso-2,6-Diaminoheptanedioate + H+ => CO2 + L-Lysine  (cytosol)
   Genes: WP_011775275.1